A KEGG organism pathway
Organism: Starkeya sp. ORNL1 (Prokaryotes > Bacteria > Alphaproteobacteria > Starkeya)
Projected from a reference pathway through KEGG orthologs, so not all of it need apply to this organism.

## Genes
* G3545_07605: choloylglycine hydrolase family protein [K01442; EC 3.5.1.24]

The pathway described above: Secondary bile acid biosynthesis - Starkeya sp. ORNL1
KEGG pathway star00121
Class: Metabolism > Lipid metabolism

The secondary bile acids are derived from the primary bile acids by the enzymatic action of intestinal bacteria through the process of deconjugation and dehydroxylation. The secondary bile acids in humans include deoxycholic acid and lithocholic acid, formed from the 7alpha-dehydroxylation of cholic acid and chenodeoxycholic acid, respectively.
